Organism: Psychrobacter arcticus 273-4, genome GCF_000012305.1 (Gammaproteobacteria); 3 of 12 orthologous groups of one pathway present.

- MenH, 2-succinyl-6-hydroxy-2,4-cyclohexadiene-1-carboxylate synthase (COG0596; EC 4.2.99.20): PSYC_RS04105 (WP_011280067.1, 296 aa), PSYC_RS06200 (WP_011280464.1, 345 aa)
  5-enolpyruvoyl-6-hydroxy-2-succinyl-cyclohex-3-ene-1-carboxylate = (1R,6R)-6-hydroxy-2-succinyl-cyclohexa-2,4-diene-1-carboxylate + pyruvate
- MenE/FadK, O-succinylbenzoic acid-CoA ligase (COG0318; EC 6.2.1.26): PSYC_RS00930 (WP_011279492.1, 554 aa), PSYC_RS01595 (WP_011279616.1, 584 aa), PSYC_RS04675 (WP_011280175.1, 556 aa), PSYC_RS06080 (WP_011280441.1, 564 aa), PSYC_RS09655 (WP_049750959.1, 574 aa), PSYC_RS09660 (WP_011281125.1, 575 aa)
  2-succinylbenzoate + ATP + CoA = 2-succinylbenzoyl-CoA + AMP + diphosphate
- FadM, 1,4-dihydroxy-2-naphthoyl-CoA hydrolase (COG0824; EC 3.1.2.28): PSYC_RS00475 (WP_011279405.1, 161 aa), PSYC_RS02905 (WP_011279848.1, 184 aa), PSYC_RS06075 (WP_011280440.1, 156 aa), PSYC_RS06245 (WP_011280473.1, 188 aa)
  1,4-dihydroxy-2-naphthoyl-CoA + H2O = 1,4-dihydroxy-2-naphthoate + CoA + H(+)
Not found in this genome: MenF (COG1169), MenD (COG1165), MenC (COG1441), MenB (COG0447), MenA (COG1575), MqnA (COG1427), Add (COG1816), MtnN (COG0775), MqnD (COG2107)

Pathway or system: Menaquinone biosynthesis.
